Organism: Pedobacter yonginensis. Proteins placed by automatic annotation (unreviewed entries).

Member: 3-deoxy-8-phosphooctulonate synthase (EC 2.5.1.55). Genes: DHW03_03515 (A0A317ER85)
  D-arabinose 5-phosphate + phosphoenolpyruvate + H2O = 3-deoxy-alpha-D-manno-2-octulosonate-8-phosphate + phosphate [RHEA:14053]

Pathway: lipopolysaccharide biosynthesis (bacterial outer membrane biogenesis) in Pedobacter yonginensis.
